Organism: Brevundimonas mediterranea. Proteins placed by automatic annotation (unreviewed entries).

Sub-pathway: FAD from FMN
Step 1 of 1: FAD synthase (EC 2.7.7.2); riboflavin kinase (EC 2.7.1.26). Genes: ribF (BREV_BREV_01006, A0A6G7EJU2)
  FMN + ATP + H(+) = FAD + diphosphate [RHEA:17237]
  riboflavin + ATP = FMN + ADP + H(+) [RHEA:14357]

Pathway: FAD biosynthesis (cofactor biosynthesis) in Brevundimonas mediterranea.
